# DNA damage response > nucleotide excision repair (NER) > transcription-coupled nucleotide excision repair (TC-NER) > DNA repair factor (UVSSA)

Organism: Arabidopsis thaliana
Source: MapMan bin assignment (MapMan store resource 532)

Genes assigned to this bin (1):
- AT3G61800 (ENTH/VHS protein)

Identifier: 14.6.2.4
Parent bin: DNA damage response > nucleotide excision repair (NER) > transcription-coupled nucleotide excision repair (TC-NER)
